EMBL GEMs Thermosulfurimonas dismutans S95: Citric Acid Cycle
Organism: Thermosulfurimonas dismutans S95
8 reactions and 9 genes.
The model file names no subsystems; reactions are grouped by the subsystem or pathway that their identifiers have in BiGG, VMH, KEGG or MetaCyc, so a group may be only a fragment of its pathway.

- Fumarate + H2O ⇌ L-Malate in the cytosol. Fumarase (EC 4.2.1.2), encoded by WP_068671413.1 and WP_068671646.1.
- L-Malate + NAD+ ⇌ H+ + NADH + Oxaloacetate in the cytosol. Malate dehydrogenase (EC 1.1.1.37), encoded by WP_068668756.1 or WP_068671468.1.
- Acetyl-CoA + H2O + Oxaloacetate → Citrate + CoA + H+ in the cytosol. Citrate synthase (EC 2.3.3.3), encoded by WP_068670496.1.
- Citrate ⇌ Isocitrate in the cytosol. Aconitase (EC 4.2.1.3), encoded by WP_068668894.1.
- Cis-Aconitate + H2O ⇌ Isocitrate in the cytosol. Aconitase (half-reaction B, Isocitrate hydro-lyase) (EC 4.2.1.3), encoded by WP_068668894.1.
- Isocitrate + NADP+ ⇌ 2-Oxoglutarate + CO2 + NADPH in the cytosol. Isocitrate dehydrogenase (NADP) (EC 1.1.1.42), encoded by WP_068668947.1.
- 2-Oxoglutarate + CoA + Ferredoxin (oxidized form 4:2) → CO2 + H+ + Succinyl-CoA + Ferredoxin (reduced form 4:2) in the cytosol. Ferredoxin oxidoreductase, encoded by WP_068670852.1 and WP_068670854.1.
- Citrate ⇌ Cis-Aconitate + H2O in the cytosol. Aconitase (half-reaction A, Citrate hydro-lyase) (EC 4.2.1.3), encoded by WP_068668894.1.